RNA polymerase - Salinivibrio proteolyticus
KEGG pathway spro03020
Organism: Salinivibrio proteolyticus (Prokaryotes > Bacteria > other Gammaproteobacteria > Salinivibrio)
The steps and any description are KEGG's general ones. This genome's genes are matched to them by orthology.
Class: Genetic Information Processing > Transcription

Genes
  rpoB (N7E60_13180): DNA-directed RNA polymerase subunit beta [K03043; EC 2.7.7.6]
  rpoC (N7E60_13175): DNA-directed RNA polymerase subunit beta' [K03046; EC 2.7.7.6]
  rpoA (N7E60_01560): DNA-directed RNA polymerase subunit alpha [K03040; EC 2.7.7.6]
  rpoZ (N7E60_00640): DNA-directed RNA polymerase subunit omega [K03060; EC 2.7.7.6]
